Organism: Spirosoma foliorum. Proteins placed by automatic annotation (unreviewed entries).

Sub-pathway: menaquinol from 1,4-dihydroxy-2-naphthoate
Step 1 of 2: 1,4-dihydroxy-2-naphthoate polyprenyltransferase (EC 2.5.1.74). Genes: menA (H3H32_25450, A0A7G5GQZ6)
  an all-trans-polyprenyl diphosphate + 1,4-dihydroxy-2-naphthoate + H(+) = a 2-demethylmenaquinol + CO2 + diphosphate [RHEA:26478]
Step 2 of 2: demethylmenaquinone methyltransferase (EC 2.1.1.163). Genes: ubiE (H3H32_34765, A0A7G5GVU8)
  a 2-demethylmenaquinol + S-adenosyl-L-methionine = a menaquinol + S-adenosyl-L-homocysteine + H(+) [RHEA:42640]

Not placed at a step:
Member: 2-succinyl-5-enolpyruvyl-6-hydroxy-3-cyclohexene-1-carboxylic-acid synthase (EC 2.2.1.9). Genes: menD (H3H32_12150, A0A7G5H387)
  isochorismate + 2-oxoglutarate + H(+) = 5-enolpyruvoyl-6-hydroxy-2-succinyl-cyclohex-3-ene-1-carboxylate + CO2 [RHEA:25593]
Member: 1,4-dihydroxy-2-naphthoyl-CoA synthase (EC 4.1.3.36). Genes: menB (H3H32_09670, A0A7G5H1Y5)
  2-succinylbenzoyl-CoA + H(+) = 1,4-dihydroxy-2-naphthoyl-CoA + H2O [RHEA:26562]

Pathway: menaquinone biosynthesis (quinol/quinone metabolism) in Spirosoma foliorum.
